GMP biosynthesis in Acidithiobacillus ferrooxidans ATCC 23270

Class: Purine metabolism. Proteins placed by automatic annotation (unreviewed entries).

Sub-pathway: GMP from XMP (L-Gln route)
Step 1 of 1: GMP synthase (glutamine-hydrolyzing) (EC 6.3.5.2). Genes: guaA (AFE_1778, B7JBN4)
  XMP + L-glutamine + ATP + H2O = GMP + L-glutamate + AMP + diphosphate + 2 H(+) [RHEA:11680]
